# Aminoacyl-tRNA biosynthesis - Conchiformibius steedae
KEGG pathway cste00970
Organism: Conchiformibius steedae (Prokaryotes > Bacteria > Betaproteobacteria > Conchiformibius)
Genes are placed on KEGG's reference pathway by orthology. The organism may not use every step.
Only part of this genome's gene assignments is listed here.
Class: Genetic Information Processing > Translation

## Reactions
* L-Tyrosine => L-Tyrosyl-tRNA(Tyr). ATP + L-Tyrosine + tRNA(Tyr) <=> AMP + Diphosphate + L-Tyrosyl-tRNA(Tyr) (R02918, EC 6.1.1.1). Catalysed by tyrosyl-tRNA synthetase: tyrS (H3L98_00825).
* L-Alanine => L-Alanyl-tRNA. ATP + L-Alanine + tRNA(Ala) <=> AMP + Diphosphate + L-Alanyl-tRNA (R03038, EC 6.1.1.7). Catalysed by alanyl-tRNA synthetase: alaS (H3L98_05770).
* L-Arginine => L-Arginyl-tRNA(Arg). ATP + L-Arginine + tRNA(Arg) <=> AMP + Diphosphate + L-Arginyl-tRNA(Arg) (R03646, EC 6.1.1.19). Catalysed by arginyl-tRNA synthetase: argS (H3L98_07350).
* L-Asparaginyl-tRNA(Asn) => L-Aspartyl-tRNA(Asn). L-Asparaginyl-tRNA(Asn) + L-Glutamate + Orthophosphate + ADP <=> L-Aspartyl-tRNA(Asn) + L-Glutamine + ATP + H2O (R04212, EC 6.3.5.6). Catalysed by aspartyl-tRNA(Asn)/glutamyl-tRNA(Gln) amidotransferase subunit A: gatA (H3L98_08660); aspartyl-tRNA(Asn)/glutamyl-tRNA(Gln) amidotransferase subunit B: gatB (H3L98_08675); aspartyl-tRNA(Asn)/glutamyl-tRNA(Gln) amidotransferase subunit C: gatC (H3L98_08655).
* L-Cysteine => L-Cysteinyl-tRNA(Cys). ATP + L-Cysteine + tRNA(Cys) <=> AMP + Diphosphate + L-Cysteinyl-tRNA(Cys) (R03650, EC 6.1.1.16). Catalysed by cysteinyl-tRNA synthetase: H3L98_04485.
* L-Glutamine => Glutaminyl-tRNA. ATP + L-Glutamine + tRNA(Gln) <=> AMP + Diphosphate + Glutaminyl-tRNA (R03652, EC 6.1.1.18). Catalysed by glutaminyl-tRNA synthetase: H3L98_06480.
* Glutaminyl-tRNA => L-Glutamyl-tRNA(Gln). Glutaminyl-tRNA + L-Glutamate + Orthophosphate + ADP <=> L-Glutamyl-tRNA(Gln) + L-Glutamine + ATP + H2O (R03905, EC 6.3.5.7). Catalysed by aspartyl-tRNA(Asn)/glutamyl-tRNA(Gln) amidotransferase subunit A: gatA; aspartyl-tRNA(Asn)/glutamyl-tRNA(Gln) amidotransferase subunit B: gatB; aspartyl-tRNA(Asn)/glutamyl-tRNA(Gln) amidotransferase subunit C: gatC.
* Glycine => Glycyl-tRNA(Gly). ATP + Glycine + tRNA(Gly) <=> AMP + Diphosphate + Glycyl-tRNA(Gly) (R03654, EC 6.1.1.14). Catalysed by glycyl-tRNA synthetase alpha chain: glyQ (H3L98_04355); glycyl-tRNA synthetase beta chain: H3L98_04340.
* L-Histidine => L-Histidyl-tRNA(His). ATP + L-Histidine + tRNA(His) <=> AMP + Diphosphate + L-Histidyl-tRNA(His) (R03655, EC 6.1.1.21). Catalysed by histidyl-tRNA synthetase: hisS (H3L98_07970).
* L-Isoleucine => L-Isoleucyl-tRNA(Ile). ATP + L-Isoleucine + tRNA(Ile) <=> AMP + Diphosphate + L-Isoleucyl-tRNA(Ile) (R03656, EC 6.1.1.5). Catalysed by isoleucyl-tRNA synthetase: ileS (H3L98_02075).
* L-Leucine => L-Leucyl-tRNA. ATP + L-Leucine + tRNA(Leu) <=> AMP + Diphosphate + L-Leucyl-tRNA (R03657, EC 6.1.1.4). Catalysed by leucyl-tRNA synthetase: H3L98_00600.
* L-Lysine => L-Lysyl-tRNA. ATP + L-Lysine + tRNA(Lys) <=> AMP + Diphosphate + L-Lysyl-tRNA (R03658, EC 6.1.1.6). Catalysed by lysyl-tRNA synthetase, class II: lysS (H3L98_07960).
* L-Methionine => L-Methionyl-tRNA. ATP + L-Methionine + tRNA(Met) <=> AMP + Diphosphate + L-Methionyl-tRNA (R03659, EC 6.1.1.10). Catalysed by methionyl-tRNA synthetase: metG (H3L98_04885).
* L-Methionyl-tRNA + 10-Formyltetrahydrofolate <=> Tetrahydrofolate + N-Formylmethionyl-tRNA (R03940, EC 2.1.2.9). Catalysed by methionyl-tRNA formyltransferase: H3L98_01320.
* L-Phenylalanine => L-Phenylalanyl-tRNA(Phe). ATP + L-Phenylalanine + tRNA(Phe) <=> AMP + Diphosphate + L-Phenylalanyl-tRNA(Phe) (R03660, EC 6.1.1.20). Catalysed by phenylalanyl-tRNA synthetase alpha chain: pheS (H3L98_05025); phenylalanyl-tRNA synthetase beta chain: H3L98_05055.
* L-Proline => L-Prolyl-tRNA(Pro). ATP + L-Proline + tRNA(Pro) <=> AMP + Diphosphate + L-Prolyl-tRNA(Pro) (R03661, EC 6.1.1.15). Catalysed by prolyl-tRNA synthetase: H3L98_06730.
* L-Serine => L-Seryl-tRNA(Ser). ATP + L-Serine + tRNA(Ser) <=> AMP + Diphosphate + L-Seryl-tRNA(Ser) (R03662, EC 6.1.1.11). Catalysed by seryl-tRNA synthetase: serS (H3L98_00795).
* L-Threonine => L-Threonyl-tRNA(Thr). ATP + L-Threonine + tRNA(Thr) <=> AMP + Diphosphate + L-Threonyl-tRNA(Thr) (R03663, EC 6.1.1.3). Catalysed by threonyl-tRNA synthetase: thrS (H3L98_08485).
* L-Tryptophan => L-Tryptophanyl-tRNA(Trp). ATP + L-Tryptophan + tRNA(Trp) <=> AMP + Diphosphate + L-Tryptophanyl-tRNA(Trp) (R03664, EC 6.1.1.2). Catalysed by tryptophanyl-tRNA synthetase: trpS (H3L98_06815).
* L-Valine => L-Valyl-tRNA(Val). ATP + L-Valine + tRNA(Val) <=> AMP + Diphosphate + L-Valyl-tRNA(Val) (R03665, EC 6.1.1.9). Catalysed by valyl-tRNA synthetase: H3L98_02675.
* L-Aspartate => L-Aspartyl-tRNA(Asp). tRNA(Asp) + L-Aspartate + ATP <=> L-Aspartyl-tRNA(Asp) + Diphosphate + AMP (R05577, EC 6.1.1.12). Catalysed by aspartyl-tRNA synthetase: aspS (H3L98_08785).
* L-Glutamate => L-Glutamyl-tRNA(Glu). tRNA(Glu) + L-Glutamate + ATP <=> L-Glutamyl-tRNA(Glu) + Diphosphate + AMP (R05578, EC 6.1.1.17). Catalysed by glutamyl-tRNA synthetase: H3L98_07495.
* L-Serine => L-Seryl-tRNA(Sec). ATP + L-Serine + tRNA(Sec) <=> AMP + Diphosphate + L-Seryl-tRNA(Sec) (R08218, EC 6.1.1.11). Catalysed by seryl-tRNA synthetase: serS.

## Other genes on the map
* H3L98_01545: tRNA-Ile [K14227]
